# RNA processing > pre-mRNA splicing

Organism: Trochodendron aralioides
Source: MapMan bin assignment (PLAZA 5.0)

RNA processing > pre-mRNA splicing > U2-type-intron-specific major spliceosome (91):
- TAR065G0005
- TAR320G0003
- TAR362G0304
- TAR362G1094
- TAR362G1141
- TAR362G1277
- TAR365G0294
- TAR365G0659
- TAR365G0683
- TAR365G0875
- TAR369G0132
- TAR369G0565
- TAR369G0628
- TAR369G0684
- TAR371G0534
- TAR371G0609
- TAR371G1001
- TAR371G1124
- TAR374G0068
- TAR374G0217
- TAR374G0307
- TAR374G0477
- TAR374G0653
- TAR374G1019
- TAR375G0202
- TAR375G0291
- TAR376G0105
- TAR376G0556
- TAR376G1008
- TAR376G1092
- TAR381G0254
- TAR381G0518
- TAR381G1332
- TAR383G0378
- TAR383G0717
- TAR383G0801
- TAR503G0001
- TAR622G0484
- TAR622G0889
- TAR622G1090
- TAR622G1181
- TAR623G1115
- TAR623G1133
- TAR623G1184
- TAR623G1653
- TAR624G0856
- TAR624G1447
- TAR625G0003
- TAR625G0212
- TAR625G0335
- TAR625G0488
- TAR625G0776
- TAR625G1475
- TAR626G0204
- TAR626G0254
- TAR626G0454
- TAR626G0627
- TAR626G1347
- TAR626G1362
- TAR626G1429
- TAR627G0554
- TAR628G0051
- TAR628G1004
- TAR628G1209
- TAR628G1301
- TAR629G0158
- TAR629G0398
- TAR629G1020
- TAR629G1177
- TAR629G1444
- TAR629G2537
- TAR629G3161
- TAR633G0299
- TAR633G0835
- TAR633G1360
- TAR633G1708
- TAR633G1835
- TAR633G2522
- TAR633G2719
- TAR636G0528
- TAR636G0842
- TAR636G0846
- TAR636G1083
- TAR636G1664
- TAR636G1694
- TAR636G2364
- TAR636G2699
- TAR636G2878
- TAR636G3194
- TAR636G3219
- TAR636G3251

RNA processing > pre-mRNA splicing > U1/U2/U4/U5-associated Sm accessory ribonucleoprotein complex (16):
- TAR381G1070
- TAR626G0766
- TAR633G0971
- TAR633G2348
- TAR636G2407
- TAR369G0336
- TAR623G0901
- TAR362G1299
- TAR628G0460
- TAR636G3040
- TAR625G1499
- TAR626G0272
- TAR365G0771
- TAR627G0859
- TAR383G0267
- TAR383G1055

RNA processing > pre-mRNA splicing > U6-associated LSm accessory ribonucleoprotein complex (18):
- TAR371G1221
- TAR383G1015
- TAR625G0830
- TAR624G0298
- TAR628G0743
- TAR362G0065
- TAR633G0908
- TAR365G0334
- TAR365G0146
- TAR636G2830
- TAR365G0710
- TAR381G0202
- TAR636G3017
- TAR362G0386
- TAR455G0001
- TAR629G1547
- TAR626G1464
- TAR369G0402

RNA processing > pre-mRNA splicing > U12-type-intron-specific minor spliceosome (8):
- TAR362G0938
- TAR362G1155
- TAR374G1289
- TAR375G0148
- TAR625G1178
- TAR633G0900
- TAR633G2602
- TAR633G2752

RNA processing > pre-mRNA splicing > spliceosome-associated non-snRNP MOS4-associated complex (MAC) (28):
- TAR636G2105
- TAR622G1008
- TAR636G0037
- TAR628G0746
- TAR628G1325
- TAR365G0561
- TAR624G0954
- TAR623G1368
- TAR625G0977
- TAR362G0879
- TAR629G0838
- TAR402G0004
- TAR383G0759
- TAR680G0002
- TAR624G0203
- TAR626G0953
- TAR369G0028
- TAR362G1317
- TAR629G1604
- TAR376G0935
- TAR624G1238
- TAR636G2590
- TAR375G0851
- TAR633G0358
- TAR622G0752
- TAR374G1747
- TAR629G2821
- TAR622G1089

RNA processing > pre-mRNA splicing > spliceosome-associated non-snRNP factor activities (42):
- TAR362G1256
- TAR365G0061
- TAR365G0593
- TAR369G1016
- TAR374G0160
- TAR374G0412
- TAR374G0778
- TAR374G0844
- TAR374G1300
- TAR374G1327
- TAR374G1521
- TAR374G1589
- TAR375G0114
- TAR375G0118
- TAR375G0337
- TAR375G0384
- TAR375G0524
- TAR375G0910
- TAR375G1030
- TAR381G1527
- TAR383G0175
- TAR383G0334
- TAR622G0556
- TAR622G0930
- TAR622G1121
- TAR623G1333
- TAR626G1635
- TAR629G0194
- TAR629G1957
- TAR629G3422
- TAR633G0383
- TAR633G0922
- TAR633G1370
- TAR633G1703
- TAR633G1837
- TAR636G0010
- TAR636G0593
- TAR636G1082
- TAR636G1482
- TAR636G2521
- TAR636G3034
- TAR636G3268

RNA processing > pre-mRNA splicing > spliceosome assembly and disassembly (17):
TAR369G0929, TAR371G0563, TAR375G0529, TAR375G1135, TAR381G1187, TAR381G1514, TAR622G0150, TAR622G0398, TAR623G0314, TAR624G1422, TAR625G0780, TAR629G1461, TAR629G2267, TAR633G0361, TAR636G1017, TAR636G1389, TAR645G0007

RNA processing > pre-mRNA splicing > intron-lariat-RNA degrading (1):
TAR625G0772

Identifier: 16.2
Parent bin: RNA processing
Child terms with annotated genes: RNA processing > pre-mRNA splicing > U2-type-intron-specific major spliceosome (91); RNA processing > pre-mRNA splicing > U1/U2/U4/U5-associated Sm accessory ribonucleoprotein complex (16); RNA processing > pre-mRNA splicing > U6-associated LSm accessory ribonucleoprotein complex (18); RNA processing > pre-mRNA splicing > U12-type-intron-specific minor spliceosome (8); RNA processing > pre-mRNA splicing > spliceosome-associated non-snRNP MOS4-associated complex (MAC) (28); RNA processing > pre-mRNA splicing > spliceosome-associated non-snRNP factor activities (42); RNA processing > pre-mRNA splicing > spliceosome assembly and disassembly (17); RNA processing > pre-mRNA splicing > intron-lariat-RNA degrading (1)
